# Lysosome - Raphanus sativus (radish)
KEGG pathway rsz04142
Organism: Raphanus sativus (radish) (Eukaryotes > Plants > Eudicots > Mustard family)
Derived from the reference map by orthology, which does not show that the pathway is active here.
Class: Cellular Processes > Transport and catabolism

Lysosomes are membrane-delimited organelles in animal cells serving as the cell's main digestive compartment to which all sorts of macromolecules are delivered for degradation. They contain more than 40 hydrolases in an acidic environment (pH of about 5). After synthesis in the ER, lysosomal enzymes are decorated with mannose-6-phosphate residues, which are recognized by mannose-6-phosphate receptors in the trans-Golgi network. They are packaged into clathrin-coated vesicles and are transported to late endosomes. Substances for digestion are acquired by the lysosomes via a series of processes including endocytosis, phagocytosis, and autophagy.

## Genes
108808016: putative 1-phosphatidylinositol-3-phosphate 5-kinase FAB1D [K00921; EC 2.7.1.150]
108812623: 1-phosphatidylinositol-3-phosphate 5-kinase FAB1B isoform X1 [K00921; EC 2.7.1.150]
108842114: 1-phosphatidylinositol-3-phosphate 5-kinase FAB1A [K00921; EC 2.7.1.150]
108842226: putative 1-phosphatidylinositol-3-phosphate 5-kinase FAB1C [K00921; EC 2.7.1.150]
108859526: 1-phosphatidylinositol-3-phosphate 5-kinase FAB1B [K00921; EC 2.7.1.150]
130494342: 1-phosphatidylinositol-3-phosphate 5-kinase FAB1B-like isoform X1 [K00921; EC 2.7.1.150]
130495079: 1-phosphatidylinositol-3-phosphate 5-kinase FAB1B [K00921; EC 2.7.1.150]
108815148: triacylglycerol lipase 2 [K01052; EC 3.1.1.13]
108838326: triacylglycerol lipase 1 [K01052; EC 3.1.1.13]
108814474: uncharacterized protein LOC108814474 [K01074; EC 3.1.2.22]
108819047: uncharacterized protein LOC108819047 [K01074; EC 3.1.2.22]
108826055: uncharacterized protein LOC108826055 [K01074; EC 3.1.2.22]
108834930: uncharacterized protein LOC108834930 [K01074; EC 3.1.2.22]
108835218: uncharacterized protein LOC108835218 [K01074; EC 3.1.2.22]
108839983: uncharacterized protein LOC108839983 isoform X1 [K01074; EC 3.1.2.22]
108840053: LOW QUALITY PROTEIN: uncharacterized protein LOC108840053 [K01074; EC 3.1.2.22]
108851914: uncharacterized protein LOC108851914 isoform X1 [K01074; EC 3.1.2.22]
130511666: uncharacterized protein LOC130511666 isoform X1 [K01074; EC 3.1.2.22]
108834197: alpha-N-acetylglucosaminidase [K01205; EC 3.2.1.50]
108814210: alpha-L-fucosidase 3 [K01206; EC 3.2.1.51]
108855739: alpha-L-fucosidase 1 [K01206; EC 3.2.1.51]
108831481: cathepsin B-like protease 2 [K01363; EC 3.4.22.1]
108831565: cathepsin B-like protease 3 isoform X1 [K01363; EC 3.4.22.1]
108839770: cathepsin B-like protease 2 [K01363; EC 3.4.22.1]
108807026: uncharacterized protein LOC108807026 [K01365; EC 3.4.22.15]
108818372: thiol protease aleurain [K01366; EC 3.4.22.16]
108820664: thiol protease aleurain [K01366; EC 3.4.22.16]
108846542: thiol protease aleurain-like [K01366; EC 3.4.22.16]
108846647: thiol protease aleurain-like [K01366; EC 3.4.22.16]
130502195: thiol protease aleurain-like [K01366; EC 3.4.22.16]
130508428: thiol protease aleurain-like [K01366; EC 3.4.22.16]
108809443: vacuolar-processing enzyme alpha-isozyme isoform X1 [K01369; EC 3.4.22.34]
108827900: vacuolar-processing enzyme beta-isozyme [K01369; EC 3.4.22.34]
108842821: vacuolar-processing enzyme gamma-isozyme [K01369; EC 3.4.22.34]
108861855: vacuolar-processing enzyme delta-isozyme [K01369; EC 3.4.22.34]
130508216: vacuolar-processing enzyme gamma-isozyme [K01369; EC 3.4.22.34]
108822882: cysteine protease RD19A [K01373; EC 3.4.22.41]
108834173: probable cysteine protease RD19B [K01373; EC 3.4.22.41]
108842237: probable cysteine protease RD19C [K01373; EC 3.4.22.41]
108843529: cysteine protease RD19A [K01373; EC 3.4.22.41]
108848722: probable cysteine protease RD19C [K01373; EC 3.4.22.41]
108852300: probable cysteine protease RD19B [K01373; EC 3.4.22.41]
108860379: probable cysteine protease RD19D [K01373; EC 3.4.22.41]
108834176: procardosin-B-like [K01379; EC 3.4.23.5]
108846953: aspartic proteinase A3-like [K01379; EC 3.4.23.5]
108853128: aspartic proteinase-like [K01379; EC 3.4.23.5]
108855445: LOW QUALITY PROTEIN: probable isoaspartyl peptidase/L-asparaginase 3 [K01444; EC 3.5.1.26]
108842945: V-type proton ATPase subunit H [K02144]
108855210: V-type proton ATPase subunit H [K02144]
108817572: V-type proton ATPase catalytic subunit A-like [K02145; EC 7.1.2.2]
108828134: V-type proton ATPase catalytic subunit A [K02145; EC 7.1.2.2]
108828574: V-type proton ATPase catalytic subunit A [K02145; EC 7.1.2.2]
108806086: V-type proton ATPase subunit C [K02148]
108818321: V-type proton ATPase subunit D isoform X1 [K02149]
108856305: V-type proton ATPase subunit D [K02149]
108823693: V-type proton ATPase subunit E1 [K02150]
108823914: V-type proton ATPase subunit E3 [K02150]
108846080: V-type proton ATPase subunit F [K02151]
108811560: V-type proton ATPase subunit G1 isoform X2 [K02152]
108819471: V-type proton ATPase subunit e2 [K02153]
108829308: V-type proton ATPase subunit e1 [K02153]
108847712: V-type proton ATPase subunit e1 [K02153]
108834925: V-type proton ATPase subunit a2 [K02154]
108806837: V-type proton ATPase subunit c2 [K02155]
108819000: V-type proton ATPase subunit c1 [K02155]
108848808: V-type proton ATPase subunit c1 [K02155]
108851313: V-type proton ATPase subunit c1 [K02155]
108822713: V-type proton ATPase subunit c''2 [K03661]
108808962: clathrin heavy chain 1 [K04646]
108808963: clathrin heavy chain 1-like [K04646]
108857937: clathrin heavy chain 2 [K04646]
108859155: clathrin heavy chain 1 [K04646]
108861496: clathrin heavy chain 1 [K04646]
130495075: clathrin heavy chain 1-like isoform X1 [K04646]
130503966: clathrin heavy chain 1-like [K04646]
108822660: putative chloride channel-like protein CLC-g [K05016]
108828511: chloride channel protein CLC-c [K05016]
108831160: chloride channel protein CLC-a [K05016]
108831427: chloride channel protein CLC-c [K05016]
108833009: chloride channel protein CLC-d isoform X1 [K05016]
108833354: chloride channel protein CLC-b-like [K05016]
108834879: chloride channel protein CLC-b [K05016]
108843189: chloride channel protein CLC-c [K05016]
108849619: chloride channel protein CLC-b [K05016]
108855326: chloride channel protein CLC-a [K05016]
108861780: serine/threonine-protein kinase TOR [K07203; EC 2.7.11.1]
108863439: serine/threonine-protein kinase TOR isoform X1 [K07203; EC 2.7.11.1]
108861987: regulatory-associated protein of TOR 1 [K07204]
108862254: regulatory-associated protein of TOR 1 [K07204]
108806500: ras-related protein RABG3f [K07897; EC 3.6.5.2]
108809307: ras-related protein RABG2-like [K07897; EC 3.6.5.2]
108813092: ras-related protein RABG3d [K07897; EC 3.6.5.2]
108818767: ras-related protein RABG3d [K07897; EC 3.6.5.2]
108818804: ras-related protein RABG3e [K07897; EC 3.6.5.2]
108819369: ras-related protein RABG3a [K07897; EC 3.6.5.2]
108830775: ras-related protein RABG3e [K07897; EC 3.6.5.2]
108836253: ras-related protein RABG3b [K07897; EC 3.6.5.2]
108844728: LOW QUALITY PROTEIN: ras-related protein RABG3a [K07897; EC 3.6.5.2]
108852132: ras-related protein RABG2 [K07897; EC 3.6.5.2]
108858895: GTP-binding protein YPTC5-like [K07897; EC 3.6.5.2]
108861701: ras-related protein RABG3f [K07897; EC 3.6.5.2]
108863097: ras-related protein RABG3f [K07897; EC 3.6.5.2]
130495103: ras-related protein RABG3f-like [K07897; EC 3.6.5.2]
130496094: ras-related protein RABG3f isoform X1 [K07897; EC 3.6.5.2]
130506604: ras-related protein RABG3b [K07897; EC 3.6.5.2]
108849863: ADP-ribosylation factor-like protein 8c [K07955]
108852083: ADP-ribosylation factor-like protein 8a [K07955]
108859548: ADP-ribosylation factor-like protein 8b [K07955]
130507348: ADP-ribosylation factor-like protein 8a [K07955]
108810833: target of rapamycin complex subunit LST8-1 [K08266]
108860286: target of rapamycin complex subunit LST8-1 isoform X2 [K08266]
108809854: putative vesicle-associated membrane protein 726 [K08515]
108810180: vesicle-associated membrane protein 725-like [K08515]
108813058: vesicle-associated membrane protein 722 [K08515]
108818445: vesicle-associated membrane protein 713 [K08515]
108818517: vesicle-associated membrane protein 714-like isoform X1 [K08515]
108819007: vesicle-associated membrane protein 721 [K08515]
108819162: vesicle-associated membrane protein 711 [K08515]
108822076: vesicle-associated membrane protein 711 [K08515]
108842413: vesicle-associated membrane protein 724 [K08515]
108842659: vesicle-associated membrane protein 714 [K08515]
108844422: vesicle-associated membrane protein 722 [K08515]
108844756: vesicle-associated membrane protein 722 [K08515]
108845817: vesicle-associated membrane protein 714 [K08515]
108847169: LOW QUALITY PROTEIN: putative vesicle-associated membrane protein 726 [K08515]
108847171: vesicle-associated membrane protein 722-like [K08515]
108848603: vesicle-associated membrane protein 727 [K08515]
108852444: vesicle-associated membrane protein 722-like [K08515]
108857252: vesicle-associated membrane protein 721 [K08515]
108861435: vesicle-associated membrane protein 721 [K08515]
108861676: vesicle-associated membrane protein 727 [K08515]
130504737: vesicle-associated membrane protein 714-like [K08515]
130507224: vesicle-associated membrane protein 711-like [K08515]
130508777: vesicle-associated membrane protein 711-like [K08515]
108805579: uncharacterized protein LOC108805579 isoform X1 [K10532; EC 2.3.1.78]
108835754: uncharacterized protein LOC108835754 isoform X1 [K10532; EC 2.3.1.78]
108852112: uncharacterized protein LOC108852112 [K10532; EC 2.3.1.78]
108829155: uncharacterized protein LOC108829155 [K11137]
108817804: AP-2 complex subunit alpha-2 [K11824]
108806481: AP-2 complex subunit mu isoform X1 [K11826]
108823581: AP-2 complex subunit mu [K11826]
108824153: AP-2 complex subunit sigma [K11827]
108840644: AP-2 complex subunit sigma [K11827]
108809100: beta-galactosidase 17 isoform X1 [K12309; EC 3.2.1.23]
108854862: beta-galactosidase 2 [K12309; EC 3.2.1.23]
108814333: beta-hexosaminidase 3 [K12373; EC 3.2.1.52]
108848233: beta-hexosaminidase 1 [K12373; EC 3.2.1.52]
108862246: beta-hexosaminidase 2 [K12373; EC 3.2.1.52]
108849370: uncharacterized protein LOC108849370 [K12382]
108807792: LOW QUALITY PROTEIN: AP-1 complex subunit gamma-2 [K12391]
108809095: AP-1 complex subunit gamma-1 [K12391]
108812851: AP-1 complex subunit gamma-1 isoform X1 [K12391]
108825510: beta-adaptin-like protein B [K12392]
108854955: beta-adaptin-like protein C [K12392]
108810474: AP-1 complex subunit mu-2-like [K12393]
108810475: AP-1 complex subunit mu-2-like [K12393]
108813010: AP-1 complex subunit mu-2 [K12393]
108846831: AP-1 complex subunit mu-2-like [K12393]
108856898: AP-1 complex subunit mu-2 [K12393]
130510412: AP-1 complex subunit mu-2-like [K12393]
108807305: AP-1 complex subunit sigma-1 [K12394]
108837367: AP-1 complex subunit sigma-1 [K12394]
108839036: AP-1 complex subunit sigma-1 [K12394]
108860779: AP-3 complex subunit delta [K12396]
108863005: AP3-complex subunit beta-A [K12397]
108823597: AP-3 complex subunit mu [K12398]
108809073: AP-3 complex subunit sigma [K12399]
108851709: AP-3 complex subunit sigma [K12399]
130511883: AP-3 complex subunit sigma-like [K12399]
108830181: AP-4 complex subunit epsilon [K12400]
108850129: AP-4 complex subunit epsilon isoform X2 [K12400]
108819164: AP-4 complex subunit mu [K12402]
108842297: AP-4 complex subunit mu isoform X1 [K12402]
130502483: AP-4 complex subunit mu-like [K12402]
108807304: AP-4 complex subunit sigma [K12403]
108812566: amino acid transporter AVT3A [K14209]
108833233: amino acid transporter AVT3B [K14209]
108837937: amino acid transporter AVT3C [K14209]
108843551: amino acid transporter AVT3C [K14209]
108854241: amino acid transporter AVT3C [K14209]
108860406: amino acid transporter ANT1 [K14209]
108860574: amino acid transporter ANT1-like [K14209]
130503144: amino acid transporter AVT3C-like [K14209]
130503518: amino acid transporter AVT3C-like [K14209]
130503547: amino acid transporter AVT3C-like [K14209]
130504045: amino acid transporter ANT1-like [K14209]
130506488: amino acid transporter AVT3C [K14209]
108812445: purple acid phosphatase 17 [K14379; EC 3.1.3.2]
108819252: purple acid phosphatase 3 [K14379; EC 3.1.3.2]
108830433: purple acid phosphatase 7-like [K14379; EC 3.1.3.2]
108831273: purple acid phosphatase 7-like [K14379; EC 3.1.3.2]
108831274: purple acid phosphatase 8 [K14379; EC 3.1.3.2]
108863578: purple acid phosphatase 17 [K14379; EC 3.1.3.2]
130501327: purple acid phosphatase 17-like [K14379; EC 3.1.3.2]
130506483: purple acid phosphatase 3-like [K14379; EC 3.1.3.2]
108809198: protein NRT1/ PTR FAMILY 8.4 [K14638]
108818084: protein NRT1/ PTR FAMILY 8.2 [K14638]
130510928: protein NRT1/ PTR FAMILY 8.3-like [K14638]
130496121: equilibrative nucleotide transporter 7-like [K15014]
108826427: biogenesis of lysosome-related organelles complex 1 subunit 2-like [K16750]
108854041: biogenesis of lysosome-related organelles complex 1 subunit 2 isoform X1 [K16750]
108823655: vacuolar protein sorting-associated protein 26A [K18466]
108839813: vacuolar protein sorting-associated protein 26A [K18466]
108842529: vacuolar protein sorting-associated protein 26B [K18466]
130494477: vacuolar protein sorting-associated protein 26B-like [K18466]
130506986: vacuolar protein sorting-associated protein 26B [K18466]
130508143: vacuolar protein sorting-associated protein 26A-like [K18466]
108812605: vacuolar protein sorting-associated protein 29 [K18467]
108859385: vacuolar protein sorting-associated protein 29 [K18467]
108806484: vacuolar protein sorting-associated protein 35A [K18468]
108812076: vacuolar protein sorting-associated protein 35C [K18468]
108817026: vacuolar protein sorting-associated protein 35B [K18468]
108842737: vacuolar protein sorting-associated protein 35B [K18468]
108813087: AP-5 complex subunit beta-1 [K19022]
108841841: spatacsin [K19026]
108847206: zinc finger FYVE domain-containing protein 26 [K19027]
108820887: uncharacterized protein LOC108820887 isoform X1 [K19525]
108821980: LOW QUALITY PROTEIN: uncharacterized protein LOC108821980 [K19525]
108860138: uncharacterized protein LOC108860138 isoform X1 [K19525]
130501833: uncharacterized protein LOC130501833 [K19525]
108862628: vacuolar protein-sorting-associated protein 11 homolog [K20179]
108847628: protein VACUOLELESS1 [K20180]
108809653: vacuolar sorting protein 18 [K20181]
108822619: vacuolar sorting protein 18 [K20181]
130505652: vacuolar sorting protein 18-like [K20181]
130510610: vacuolar sorting protein 18 [K20181]
108823614: vacuolar protein-sorting-associated protein 33 homolog [K20182]
108854547: vacuolar sorting protein 39 [K20183]
130506643: vacuolar sorting protein 39-like [K20183]
108808747: vacuolar protein sorting-associated protein 41 homolog [K20184]
130509359: vacuolar protein sorting-associated protein 41 homolog [K20184]
108844233: biogenesis of lysosome-related organelles complex 1 subunit 1 [K20185]
130504234: biogenesis of lysosome-related organelles complex 1 subunit 1 [K20185]
108805591: oxysterol-binding protein-related protein 3B [K20456]
108810932: oxysterol-binding protein-related protein 1D [K20456]
108817128: oxysterol-binding protein-related protein 3A [K20456]
108824596: oxysterol-binding protein-related protein 3C [K20456]
108835212: oxysterol-binding protein-related protein 2A isoform X1 [K20456]
108842541: oxysterol-binding protein-related protein 2A isoform X1 [K20456]
108847738: oxysterol-binding protein-related protein 2B isoform X1 [K20456]
108847849: oxysterol-binding protein-related protein 1C [K20456]
108855669: oxysterol-binding protein-related protein 1C isoform X1 [K20456]
108862131: oxysterol-binding protein-related protein 3B [K20456]
108863184: oxysterol-binding protein-related protein 3B [K20456]
130509851: oxysterol-binding protein-related protein 2B isoform X1 [K20456]
130510154: oxysterol-binding protein-related protein 1C-like [K20456]
130510478: oxysterol-binding protein-related protein 1D [K20456]
108854873: kxDL motif-containing protein LO9-177 [K20818]
108813022: phosphoinositide phosphatase SAC2 isoform X1 [K22913; EC 3.1.3.-]
108813738: phosphoinositide phosphatase SAC2 isoform X1 [K22913; EC 3.1.3.-]
108817564: phosphoinositide phosphatase SAC4 [K22913; EC 3.1.3.-]
108810264: uncharacterized protein LOC108810264 [K24155]
108827540: uncharacterized protein LOC108827540 [K24738]
